Gene list: KEGG_RNA-BINDING_PROTEIN_39
Species: Populus trichocarpa
Database: PlantGSEA
Description: RNA-binding protein 39

Genes (1):
Potri.005G148100
